Organism: Algibacter luteus. Proteins placed by automatic annotation (unreviewed entries).

Sub-pathway: 2-dehydro-3-deoxy-D-gluconate from pectin
Step 4 of 5: 5-dehydro-4-deoxy-D-glucuronate isomerase (EC 5.3.1.17). Genes: kduI (SAMN05216261_0260, A0A1M6A771)
  5-dehydro-4-deoxy-D-glucuronate = 3-deoxy-D-glycero-2,5-hexodiulosonate [RHEA:23896]

Pathway: pectin degradation (glycan metabolism) in Algibacter luteus.
